Organism: Rhodomicrobium udaipurense. Proteins placed by automatic annotation (unreviewed entries).

Member. Genes: JDN41_10260 (A0A8I1GFN4)
  apo-[peptidyl-carrier protein] + CoA = holo-[peptidyl-carrier protein] + adenosine 3',5'-bisphosphate + H(+) [RHEA:46228]
  apo-[aryl-carrier protein] + CoA = holo-[aryl-carrier protein] + adenosine 3',5'-bisphosphate + H(+) [RHEA:48404]

Pathway: enterobactin biosynthesis (siderophore biosynthesis) in Rhodomicrobium udaipurense.
